Organism: Halomicrobium mukohataei DSM 12286, genome GCF_000023965.1 (Euryarchaeota); 5 of 5 orthologous groups of one pathway present.

- GcvP1, Glycine cleavage system protein P (pyridoxal-binding), N-terminal domain (COG0403; EC 1.4.4.2): HMUK_RS09085 (WP_015762850.1, 445 aa)
- GcvP2, Glycine cleavage system protein P (pyridoxal-binding), C-terminal domain (COG1003; EC 1.4.4.2): HMUK_RS09090 (WP_015762851.1, 471 aa)
- GcvT, Glycine cleavage system protein T (aminomethyltransferase) (COG0404; EC 2.1.2.10): HMUK_RS01230 (WP_012807796.1, 362 aa), HMUK_RS09070 (WP_015762847.1, 363 aa)
- GcvH, Glycine cleavage system protein H (lipoate-binding) (COG0509): HMUK_RS09075 (WP_015762848.1, 127 aa)
- Lpd, Dihydrolipoyl dehydrogenase (COG1249; EC 1.8.1.4): HMUK_RS04115 (WP_240532181.1, 67 aa), HMUK_RS04675 (WP_015761960.1, 472 aa), HMUK_RS07970 (WP_015762627.1, 473 aa)

Pathway or system: Glycine cleavage.
